One subsystem of Path2Models BMID000000141085, a genome-scale metabolic model of Emericella nidulans (strain FGSC A4 / ATCC 38163 / CBS 112.46 / NRRL 194 / M139): 21 reactions and 22 genes.
The model assigns no subsystems; reactions are grouped by the KEGG pathway of their KEGG reaction, so a group may be only a fragment of its pathway. Arrows are two-way because the pipeline did not curate directions.

1. D-glucose-6-phosphate:NADP+ 1-oxidoreductase, EC 1.1.1.49
   H(+) + 6-O-phosphono-D-glucono-1,5-lactone + NADPH <-> NADP(+) + beta-D-glucose 6-phosphate(2-)  (intracellular)
   Genes: AN2981_2
   KEGG R00835, R02736

2. 6-phospho-D-gluconate:NADP+ 2-oxidoreductase (decarboxylating), EC 1.1.1.-, 1.1.1.44
   CO(2) + D-ribulose 5-phosphate(2-) + NADPH <-> 6-phosphonatooxy-D-gluconate + NADP(+)  (intracellular)
   Genes: AN3954_2
   KEGG R01528

3. Isocitrate:NADP+ oxidoreductase (decarboxylating), EC 1.1.1.42
   CO(2) + 2-oxoglutarate + NADPH <-> NADP(+) + isocitrate(3-)  (intracellular)
   Genes: AN2999_2 or AN1003_2 or AN5790_2
   KEGG R00267

4. glutathione:NADP+ oxidoreductase, EC 1.6.4.2, 1.8.1.7
   H(+) + glutathione disulfide(2-) + NADPH <-> NADP(+) + 2 glutathione  (intracellular)
   Genes: AN0932_2
   KEGG R00115

5. glutathione:hydrogen-peroxide oxidoreductase, EC 1.11.1.9
   hydrogen peroxide + 2 glutathione <-> glutathione disulfide(2-) + 2 H2O  (intracellular)
   Genes: AN2846_2
   KEGG R00274

6. glutathione gamma-glutamylaminopeptidase, EC 2.3.2.2, 3.4.11.4, 3.4.19.13
   H2O + glutathione <-> L-cysteinylglycine + L-glutamate  (intracellular)
   Genes: AN3767_2 or AN5658_2
   KEGG R00494

7. glutathione:L-amino-acid 5-glutamyltransferase, EC 2.3.2.2
   H(+) + an L-amino acid + glutathione <-> 5-L-glutamyl amino acid + L-cysteinylglycine  (intracellular)
   Genes: AN3767_2 or AN5658_2
   KEGG R01262

8. L-cysteinylglycine dipeptidase, EC 3.4.11.1, 3.4.11.2, 3.4.11.23, 3.4.13.-, 3.4.13.18, 3.4.13.3
   H2O + L-cysteinylglycine <-> glycine + L-cysteine zwitterion  (intracellular)
   Genes: AN3459_2
   KEGG R00899

9. L-glutamate:L-cysteine gamma-ligase (ADP-forming), EC 6.3.2.2
   H(+) + L-gamma-glutamyl-L-cysteinate(1-) + ADP + phosphate <-> ATP + L-cysteine zwitterion + L-glutamate  (intracellular)
   Genes: AN2514_2 or AN3150_2
   KEGG R00894

10. (5-Glutamyl)-peptide:amino-acid 5-glutamyltransferase, EC 2.3.2.2
   H2O + R-S-Glutathione <-> H(+) + R-S-Cysteinylglycine + L-glutamate  (intracellular)
   Genes: AN3767_2 or AN5658_2
   KEGG R03916

11. R04951, EC 3.4.11.1, 3.4.11.2, 3.4.11.23, 3.4.13.-
   H2O + R-S-Cysteinylglycine <-> S-alkyl-L-cysteine + glycine  (intracellular)
   Genes: AN3459_2
   KEGG R04951

12. 5-oxo-L-proline amidohydrolase (ATP-hydrolysing), EC 3.5.2.9
   2 H2O + ATP + 5-oxo-L-prolinate <-> H(+) + ADP + L-glutamate + phosphate  (intracellular)
   Genes: AN3972_2
   KEGG R00251

13. RX:glutathione R-transferase, EC 2.5.1.18
   hexyl group + R-S-Glutathione <-> glutathione + RX  (intracellular)
   Genes: AN0629_2 or AN3255_2 or AN3299_2 or AN4905_2 or AN6158_2
   KEGG R03522

14. trypanathione:NADP+ oxidoreductase, EC 1.8.1.12
   H(+) + trypanothione disulfide(1+) + NADPH <-> trypanothione(1+) + NADP(+)  (intracellular)
   Genes: AN0067_2 or AN4380_2
   KEGG R03821

15. 2'-deoxyribonucleoside-diphosphate:trypanothione-disulfide 2'-oxidoreductase, EC 1.17.4.1
   H2O + 2'-deoxyribonucleoside diphosphate + trypanothione disulfide(1+) <-> trypanothione(1+) + ribonucleoside diphosphate  (intracellular)
   Genes: AN0067_2 or AN4380_2
   KEGG R08364

16. trypanothione:hydroperoxide oxidoreductase, EC 1.11.1.15
   H2O + trypanothione disulfide(1+) + a primary alcohol <-> trypanothione(1+) + alkyl hydroperoxide  (intracellular)
   Genes: AN0067_2 or AN4380_2
   KEGG R08362

17. 2'-deoxyribonucleoside-diphosphate:tryparedoxin-disulfide 2'-oxidoreductase, EC 1.17.4.1
   H2O + 2'-deoxyribonucleoside diphosphate + Tryparedoxin disulfide <-> ribonucleoside diphosphate + Tryparedoxin  (intracellular)
   Genes: AN0067_2 or AN4380_2
   KEGG R08363

18. L-ornithine carboxy-lyase (putrescine-forming), EC 4.1.1.17
   H(+) + L-ornithinium(1+) <-> putrescine + CO(2)  (intracellular)
   Genes: AN3846_2
   KEGG R00670

19. S-adenosylmethioninamine:putrescine 3-aminopropyltransferase, EC 2.5.1.16
   H(+) + spermidine(3+) + 5'-S-methyl-5'-thioadenosine <-> putrescine + S-adenosylmethioninaminium  (intracellular)
   Genes: AN0687_2
   KEGG R01920

20. S-adenosylmethioninamine:spermidine 3-aminopropyltransferase, EC 2.5.1.16, 2.5.1.22
   H(+) + 5'-S-methyl-5'-thioadenosine + spermine(4+) <-> spermidine(3+) + S-adenosylmethioninaminium  (intracellular)
   Genes: AN0687_2
   KEGG R02869

21. S-adenosylmethioninamine:cadaverine 3-aminopropyltransferase, EC 2.5.1.16
   H(+) + 5'-S-methyl-5'-thioadenosine + aminopropylcadaverine <-> S-adenosylmethioninaminium + cadaverine  (intracellular)
   Genes: AN0687_2
   KEGG R08359

Genes: AN3954_2, AN2981_2, AN0687_2, AN3846_2, AN3767_2, AN5658_2, AN2846_2, AN2999_2, AN1003_2, AN5790_2, AN2514_2, AN3150_2, AN3972_2, AN0629_2, AN3255_2, AN3299_2, AN4905_2, AN6158_2, AN0932_2, AN0067_2, AN4380_2, AN3459_2

Subsystem: Glutathione metabolism